1,4-dihydroxy-2-naphthoate biosynthesis in Nocardioides anomalus

Class: Quinol/quinone metabolism. Proteins placed by automatic annotation (unreviewed entries).

Sub-pathway: 1,4-dihydroxy-2-naphthoate from chorismate
Step 4 of 7: o-succinylbenzoate synthase (EC 4.2.1.113). Genes: menC (G5V58_25200, A0A6G6WKB2)
  (1R,6R)-6-hydroxy-2-succinyl-cyclohexa-2,4-diene-1-carboxylate = 2-succinylbenzoate + H2O [RHEA:10196]
Step 6 of 7: 1,4-dihydroxy-2-naphthoyl-CoA synthase (EC 4.1.3.36). Genes: menB (G5V58_21475, A0A6G6WLX1)
  2-succinylbenzoyl-CoA + H(+) = 1,4-dihydroxy-2-naphthoyl-CoA + H2O [RHEA:26562]

Not placed at a step:
Other members. Genes: menC (G5V58_09395, A0A6G6WKY6)
